LPS core biosynthesis in Kushneria phyllosphaerae

Class: Bacterial outer membrane biogenesis. Proteins placed by automatic annotation (unreviewed entries).

Member: lipid IVA 3-deoxy-D-manno-octulosonic acid transferase (EC 2.4.99.12). Genes: waaA (KSP9073_00598, A0A2R8CI65)
  lipid IVA (E. coli) + CMP-3-deoxy-beta-D-manno-octulosonate = alpha-Kdo-(2->6)-lipid IVA (E. coli) + CMP + H(+) [RHEA:28066]
Member: 3-deoxy-D-manno-octulosonic acid kinase (EC 2.7.1.166). Genes: kdkA_1 (KSP9073_00595, A0A2R8CIM9)
  an alpha-Kdo-(2->6)-lipid IVA + ATP = a 4-O-phospho-alpha-Kdo-(2->6)-lipid IVA + ADP + H(+) [RHEA:74271]
